# SNAP29
Organism: Homo sapiens
Evidence: text mining, prediction, high-throughput screens or automatic expansion of pathway diagrams; not curated as such by hand
Identifier: O95721
Protein name: Synaptosomal-associated protein 29

Text-mined or predicted regulation:
- Transcription factors without a cited paper, each regulates transcription of SNAP29: ATF3, BCL3, BCLAF1, BDP1, BRF1, BRF2, CCNT2, CTCFL, E2F4, E2F6, ELF1, EP300, ETS1, FOSL1, GATA1, GATA2, GTF2F1, HDAC2, HMGN3, IRF1, JUN, MAFK, MAX, MXI1, MYC, NELFE, NFE2, NRF1, RAD21, SETDB1, SIN3A, SIRT6, SIX5, SMARCA4, SMARCB1, SMC3, SP1, SPI1, SRF, STAT2, TAL1, TRIM28, USF1, USF2, XRCC4, ZBTB33, ZBTB7A [ENCODE-proximal]; CTCF [ARACNe-GTEx, PAZAR, DoRothEA confidence D]; EGR1, STAT1, ZNF263 [ENCODE-proximal, PAZAR, DoRothEA confidence D]; ESR1, FOS, FOXA1, FOXP1, GATA3, HNF4A, TFAP2C [PAZAR, DoRothEA confidence D]